N(7)-methylguanine-tRNA biosynthesis in Novosphingobium resinovorum

Class: tRNA modification. Proteins placed by automatic annotation (unreviewed entries).

Member: tRNA (guanine(46)-N(7))-methyltransferase (EC 2.1.1.33). Genes: trmB (BES08_13105, A0A1D8A643)
  guanosine(46) in tRNA + S-adenosyl-L-methionine = N(7)-methylguanosine(46) in tRNA + S-adenosyl-L-homocysteine [RHEA:42708]
